# Glutathione metabolism - Varroa destructor (honeybee mite)
KEGG pathway vde00480
Organism: Varroa destructor (honeybee mite) (Eukaryotes > Animals > other Arthropods > Chelicerates)
Derived from the reference map by orthology, which does not show that the pathway is active here.
Class: Metabolism > Metabolism of other amino acids

[Glutathione biosynthesis, glutamate => glutathione (module M00118, complete in this genome)]
Step 1: L-Glutamate => gamma-L-Glutamyl-L-cysteine. ATP + L-Glutamate + L-Cysteine <=> ADP + Orthophosphate + gamma-L-Glutamyl-L-cysteine (R00894, EC 6.3.2.2). Catalysed by glutamate---cysteine ligase catalytic subunit: Gclc (111246403); glutamate---cysteine ligase regulatory subunit: Gclm (111248328).
Step 2: gamma-L-Glutamyl-L-cysteine => Glutathione. ATP + gamma-L-Glutamyl-L-cysteine + Glycine <=> ADP + Orthophosphate + Glutathione (R00497, EC 6.3.2.3). Catalysed by glutathione synthase: 111251213.

[Further reactions]
* 5-Oxoproline => L-Glutamate. ATP + 5-Oxoproline + 2 H2O <=> ADP + Orthophosphate + L-Glutamate (R00251, EC 3.5.2.9). Catalysed by 5-oxoprolinase (ATP-hydrolysing): 111252938.
* NADPH + Glutathione disulfide => NADP+ + Glutathione. 2 Glutathione + NADP+ <=> Glutathione disulfide + NADPH + H+ (R00115, EC 1.8.1.7). Catalysed by glutathione reductase (NADPH): 111246497.
* Glutathione => Glutathione disulfide. Hydrogen peroxide + 2 Glutathione <=> Glutathione disulfide + 2 H2O (R00274, EC 1.11.1.9). Catalysed by glutathione peroxidase: 111243815, 111245406, 111253935, 111249637.
* Glutathione => Cys-Gly + L-Glutamate. Glutathione + H2O <=> Cys-Gly + L-Glutamate (R00494, EC 3.4.19.13). Catalysed by gamma-glutamyltranspeptidase / glutathione hydrolase / leukotriene-C4 hydrolase: 111251301, 111244347.
* Cys-Gly => Glycine + L-Cysteine. Cys-Gly + H2O <=> L-Cysteine + Glycine (R00899, EC 3.4.11.1). Catalysed by leucyl aminopeptidase: Dip-B (111247790).
* Glutathione disulfide <=> Glutathione. Pyrimidodiazepine + Glutathione disulfide + H2O <=> 6-Pyruvoyltetrahydropterin + 2 Glutathione (R03984, EC 1.5.4.1). Catalysed by pyrimidodiazepine synthase: 111247779.
* Glutathione + L-Amino acid => (5-L-Glutamyl)-L-amino acid + Cys-Gly. Glutathione + L-Amino acid <=> Cys-Gly + (5-L-Glutamyl)-L-amino acid (R01262, EC 2.3.2.2). Catalysed by gamma-glutamyltranspeptidase / glutathione hydrolase / leukotriene-C4 hydrolase: 111251301, 111244347.
* Glutathione => Glutathione disulfide. Lipid hydroperoxide + 2 Glutathione <=> Lipid + Glutathione disulfide + 2 H2O (R03167, EC 1.11.1.12). Catalysed by phospholipid-hydroperoxide glutathione peroxidase: 111254008.
* RX + Glutathione => R-S-Glutathione. RX + Glutathione <=> Halide + R-S-Glutathione (R03522, EC 2.5.1.18). Catalysed by glutathione S-transferase: 111244895, 111245011, 111253227, 111246633, 111255220, 111248604, 111248702, 111250013, 111250215; prostaglandin-H2 D-isomerase / glutathione transferase: 111253932; glutathione S-transferase kappa 1: 111246365.
* R-S-Glutathione => R-S-Cysteinylglycine + L-Glutamate. R-S-Glutathione + H2O <=> R-S-Cysteinylglycine + L-Glutamate (R03916, EC 2.3.2.2). Catalysed by gamma-glutamyltranspeptidase / glutathione hydrolase / leukotriene-C4 hydrolase: 111251301, 111244347.
* R-S-Cysteinylglycine => S-Substituted L-cysteine + Glycine. R-S-Cysteinylglycine + H2O <=> S-Substituted L-cysteine + Glycine (R04951, EC 3.4.11.1). Catalysed by leucyl aminopeptidase: Dip-B.
* Glutathione <=> Cys-Gly + 5-Oxoproline (R11861, EC 4.3.2.7). Catalysed by glutathione-specific gamma-glutamylcyclotransferase: 111252973, 111246309.
* Glutathione => Glutathione disulfide. 2 Glutathione + ROOH <=> Glutathione disulfide + H2O + ROH (R12578, EC 1.11.1.27). Catalysed by peroxiredoxin 6: Prx6a (111249418).
* Spermidine => Spermine. S-Adenosylmethioninamine + Spermidine <=> 5'-Methylthioadenosine + Spermine (R02869, EC 2.5.1.22). Catalysed by spermine synthase: Sms (111250423).
* Tryparedoxin => Tryparedoxin disulfide. 2'-Deoxyribonucleoside diphosphate + Tryparedoxin disulfide + H2O <=> Ribonucleoside diphosphate + Tryparedoxin (R08363, EC 1.17.4.1). Catalysed by ribonucleoside-diphosphate reductase subunit M1: RnrL (111252812); ribonucleoside-diphosphate reductase subunit M2: RnrS (111247123).
* Trypanothione => Trypanothione disulfide. 2'-Deoxyribonucleoside diphosphate + Trypanothione disulfide + H2O <=> Ribonucleoside diphosphate + Trypanothione (R08364, EC 1.17.4.1). Catalysed by ribonucleoside-diphosphate reductase subunit M1: RnrL; ribonucleoside-diphosphate reductase subunit M2: RnrS.
* NADP+ => NADPH. Isocitrate + NADP+ <=> 2-Oxoglutarate + CO2 + NADPH + H+ (R00267, EC 1.1.1.42). Catalysed by isocitrate dehydrogenase: 111246679, 111250652.
* NADP+ => NADPH. 6-Phospho-D-gluconate + NADP+ <=> D-Ribulose 5-phosphate + CO2 + NADPH + H+ (R01528, EC 1.1.1.44). Catalysed by 6-phosphogluconate dehydrogenase: Pgd (111244007).
* NADP+ => NADPH. beta-D-Glucose 6-phosphate + NADP+ <=> D-Glucono-1,5-lactone 6-phosphate + NADPH + H+ (R02736, EC 1.1.1.363, 1.1.1.49). Catalysed by glucose-6-phosphate 1-dehydrogenase: Zw (111246224).
* L-Ornithine => Putrescine. L-Ornithine <=> Putrescine + CO2 (R00670, EC 4.1.1.17). Catalysed by ornithine decarboxylase: 111246289, 111250500, 111250650, 111250882.
* Putrescine => Spermidine. S-Adenosylmethioninamine + Putrescine <=> 5'-Methylthioadenosine + Spermidine (R01920, EC 2.5.1.16). Catalysed by spermidine synthase: SpdS (111247795).
* Cadaverine => Aminopropylcadaverine. S-Adenosylmethioninamine + Cadaverine <=> 5'-Methylthioadenosine + Aminopropylcadaverine (R08359, EC 2.5.1.16). Catalysed by spermidine synthase: SpdS.

[Modules complete in this genome]
* Glutathione biosynthesis, glutamate => glutathione (M00118)
